CDP-diacylglycerol biosynthesis in Sylvietta virens

Class: Phospholipid metabolism. Proteins placed by automatic annotation (unreviewed entries).

Sub-pathway: CDP-diacylglycerol from sn-glycerol 3-phosphate
Step 3 of 3: phosphatidate cytidylyltransferase (EC 2.7.7.41). Genes: Cds2 (SYLVIR_R08133, A0A7L0LNF3)
  a 1,2-diacyl-sn-glycero-3-phosphate + CTP + H(+) = a CDP-1,2-diacyl-sn-glycerol + diphosphate [RHEA:16229]
  1,2-di-(5Z,8Z,11Z,14Z)-eicosatetraenoyl-sn-glycero-3-phosphate + CTP + H(+) = 1,2-di-(5Z,8Z,11Z,14Z-eicosatetraenoyl)-sn-glycero-3-cytidine-5'-diphosphate + diphosphate [RHEA:45656]
  1-octadecanoyl-2-(4Z,7Z,10Z,13Z,16Z,19Z-docosahexaenoyl)-sn-glycero-3-phosphate + CTP + H(+) = 1-octadecanoyl-2-(4Z,7Z,10Z,13Z,16Z,19Z-docosahexaenoyl)-sn-glycero-3-cytidine-5'-diphosphate + diphosphate [RHEA:45668]
  1-octadecanoyl-2-(9Z,12Z-octadecadienoyl)-sn-glycero-3-phosphate + CTP + H(+) = 1-octadecanoyl-2-(9Z,12Z-octadecadienoyl)-sn-glycero-3-cytidine-5'-diphosphate + diphosphate [RHEA:45660]
  1-octadecanoyl-2-(5Z,8Z,11Z,14Z-eicosatetraenoyl)-sn-glycero-3-phosphate + CTP + H(+) = 1-octadecanoyl-2-(5Z,8Z,11Z,14Z-eicosatetraenoyl)-sn-glycero-3-cytidine-5'-diphosphate + diphosphate [RHEA:45648]
  1-octadecanoyl-2-(9Z-octadecenoyl)-sn-glycero-3-phosphate + CTP + H(+) = 1-octadecanoyl-2-(9Z-octadecenoyl)-sn-glycero-3-cytidine-5'-diphosphate + diphosphate [RHEA:45664]
  1,2-di-(9Z,12Z-octadecadienoyl)-sn-glycero-3-phosphate + CTP + H(+) = 1,2-di-(9Z,12Z-octadecadienoyl)-sn-glycero-3-cytidine-5'-diphosphate + diphosphate [RHEA:45672]
  1,2-di-(9Z-octadecenoyl)-sn-glycero-3-phosphate + CTP + H(+) = 1,2-di-(9Z-octadecenoyl)-sn-glycero-3-cytidine-5'-diphosphate + diphosphate [RHEA:45676]
  1-hexadecanoyl-2-(5Z,8Z,11Z,14Z-eicosatetraenoyl)-sn-glycero-3-phosphate + CTP + H(+) = 1-hexadecanoyl-2-(5Z,8Z,11Z,14Z-eicosatetraenoyl)-sn-glycero-3-cytidine-5'-diphosphate + diphosphate [RHEA:45652]
Step 3 of 3: phosphatidate cytidylyltransferase (EC 2.7.7.41). Genes: Cds1 (SYLVIR_R02413, A0A7L0LCV5)
  a 1,2-diacyl-sn-glycero-3-phosphate + CTP + H(+) = a CDP-1,2-diacyl-sn-glycerol + diphosphate [RHEA:16229]
  1,2-di-(9Z,12Z-octadecadienoyl)-sn-glycero-3-phosphate + CTP + H(+) = 1,2-di-(9Z,12Z-octadecadienoyl)-sn-glycero-3-cytidine-5'-diphosphate + diphosphate [RHEA:45672]
  1,2-di-(5Z,8Z,11Z,14Z)-eicosatetraenoyl-sn-glycero-3-phosphate + CTP + H(+) = 1,2-di-(5Z,8Z,11Z,14Z-eicosatetraenoyl)-sn-glycero-3-cytidine-5'-diphosphate + diphosphate [RHEA:45656]
  1-octadecanoyl-2-(5Z,8Z,11Z,14Z-eicosatetraenoyl)-sn-glycero-3-phosphate + CTP + H(+) = 1-octadecanoyl-2-(5Z,8Z,11Z,14Z-eicosatetraenoyl)-sn-glycero-3-cytidine-5'-diphosphate + diphosphate [RHEA:45648]
  1-octadecanoyl-2-(9Z,12Z-octadecadienoyl)-sn-glycero-3-phosphate + CTP + H(+) = 1-octadecanoyl-2-(9Z,12Z-octadecadienoyl)-sn-glycero-3-cytidine-5'-diphosphate + diphosphate [RHEA:45660]
  1-octadecanoyl-2-(9Z-octadecenoyl)-sn-glycero-3-phosphate + CTP + H(+) = 1-octadecanoyl-2-(9Z-octadecenoyl)-sn-glycero-3-cytidine-5'-diphosphate + diphosphate [RHEA:45664]
  1-octadecanoyl-2-(4Z,7Z,10Z,13Z,16Z,19Z-docosahexaenoyl)-sn-glycero-3-phosphate + CTP + H(+) = 1-octadecanoyl-2-(4Z,7Z,10Z,13Z,16Z,19Z-docosahexaenoyl)-sn-glycero-3-cytidine-5'-diphosphate + diphosphate [RHEA:45668]
  1,2-di-(9Z-octadecenoyl)-sn-glycero-3-phosphate + CTP + H(+) = 1,2-di-(9Z-octadecenoyl)-sn-glycero-3-cytidine-5'-diphosphate + diphosphate [RHEA:45676]
  1-hexadecanoyl-2-(5Z,8Z,11Z,14Z-eicosatetraenoyl)-sn-glycero-3-phosphate + CTP + H(+) = 1-hexadecanoyl-2-(5Z,8Z,11Z,14Z-eicosatetraenoyl)-sn-glycero-3-cytidine-5'-diphosphate + diphosphate [RHEA:45652]

Not placed at a step:
Other members. Genes: Tamm41 (SYLVIR_R01113, A0A7L0LG86)
